A KEGG organism pathway
Organism: Microbacterium albipurpureum (Prokaryotes > Bacteria > Actinomycetota > Microbacterium)
Genes are placed on KEGG's reference pathway by orthology. The organism may not use every step.

[Reactions]
* L-Selenocysteine => L-Alanine + Hydrogen selenide. L-Selenocysteine + Reduced acceptor <=> Hydrogen selenide + L-Alanine + Acceptor (R03599, EC 4.4.1.16). Catalysed by cysteine desulfurase / selenocysteine lyase: QSU92_11785.
* L-Selenocysteine => L-Selenocystathionine. O-Phosphorylhomoserine + L-Selenocysteine <=> L-Selenocystathionine + Orthophosphate (R04944, EC 2.5.1.48). Catalysed by cystathionine gamma-synthase: QSU92_11775.
* L-Selenocystathionine => Selenohomocysteine. L-Selenocystathionine + H2O <=> Selenohomocysteine + Ammonia + Pyruvate (R04941, EC 4.4.1.13). Catalysed by cysteine-S-conjugate beta-lyase: QSU92_16285.
* L-Selenomethionine => Methaneselenol. L-Selenomethionine + H2O <=> Methaneselenol + Ammonia + 2-Oxobutanoate (R04770, EC 4.4.1.11). Catalysed by methionine-gamma-lyase: QSU92_02385.
* L-Selenomethionine => Selenomethionyl-tRNA(Met). ATP + L-Selenomethionine + tRNA(Met) <=> AMP + Diphosphate + Selenomethionyl-tRNA(Met) (R04773, EC 6.1.1.10). Catalysed by methionyl-tRNA synthetase: metG (QSU92_02205).
* L-Selenocysteine => L-Selenocystathionine. O-Succinyl-L-homoserine + L-Selenocysteine <=> L-Selenocystathionine + Succinate (R04946, EC 2.5.1.48). Catalysed by cystathionine gamma-synthase: QSU92_11775.
* Selenite => Hydrogen selenide. Hydrogen selenide + 3 NADP+ + 3 H2O <=> Selenite + 3 NADPH + 5 H+ (R03596, EC 1.8.1.9). Catalysed by thioredoxin reductase (NADPH): QSU92_06785, trxB (QSU92_09365).
* Methylselenic acid => Methaneselenol. 2 NADPH + 2 H+ + Methylselenic acid <=> 2 NADP+ + 2 H2O + Methaneselenol (R09372, EC 1.8.1.9). Catalysed by thioredoxin reductase (NADPH): QSU92_06785, trxB.

The pathway described above: Selenocompound metabolism - Microbacterium albipurpureum
KEGG pathway malp00450
Class: Metabolism > Metabolism of other amino acids
